# Terpenoid backbone biosynthesis - Citrobacter youngae
KEGG pathway cyo00900
Organism: Citrobacter youngae (Prokaryotes > Bacteria > Enterobacteria > Citrobacter)
Derived from the reference map by orthology, which does not show that the pathway is active here.
Class: Metabolism > Metabolism of terpenoids and polyketides

C5 isoprenoid biosynthesis, non-mevalonate pathway (module M00096, complete in this genome):
1. D-Glyceraldehyde 3-phosphate + Pyruvate <=> 1-Deoxy-D-xylulose 5-phosphate. Pyruvate + D-Glyceraldehyde 3-phosphate <=> 1-Deoxy-D-xylulose 5-phosphate + CO2 (R05636, EC 2.2.1.7). Catalysed by 1-deoxy-D-xylulose-5-phosphate synthase: CD187_18215.
2. 1-Deoxy-D-xylulose 5-phosphate => 2-C-Methyl-D-erythritol 4-phosphate. 2-C-Methyl-D-erythritol 4-phosphate + NADP+ <=> 1-Deoxy-D-xylulose 5-phosphate + NADPH + H+ (R05688, EC 1.1.1.267). Catalysed by 1-deoxy-D-xylulose-5-phosphate reductoisomerase: CD187_19620.
3. 2-C-Methyl-D-erythritol 4-phosphate => 4-(Cytidine 5'-diphospho)-2-C-methyl-D-erythritol. 2-C-Methyl-D-erythritol 4-phosphate + CTP <=> 4-(Cytidine 5'-diphospho)-2-C-methyl-D-erythritol + Diphosphate (R05633, EC 2.7.7.60). Catalysed by 2-C-methyl-D-erythritol 4-phosphate cytidylyltransferase: CD187_05090.
4. 4-(Cytidine 5'-diphospho)-2-C-methyl-D-erythritol => 2-Phospho-4-(cytidine 5'-diphospho)-2-C-methyl-D-erythritol. 4-(Cytidine 5'-diphospho)-2-C-methyl-D-erythritol + ATP <=> 2-Phospho-4-(cytidine 5'-diphospho)-2-C-methyl-D-erythritol + ADP (R05634, EC 2.7.1.148). Catalysed by 4-diphosphocytidyl-2-C-methyl-D-erythritol kinase: CD187_10560.
5. 2-Phospho-4-(cytidine 5'-diphospho)-2-C-methyl-D-erythritol => 2-C-Methyl-D-erythritol 2,4-cyclodiphosphate. 2-Phospho-4-(cytidine 5'-diphospho)-2-C-methyl-D-erythritol <=> 2-C-Methyl-D-erythritol 2,4-cyclodiphosphate + CMP (R05637, EC 4.6.1.12). Catalysed by 2-C-methyl-D-erythritol 2,4-cyclodiphosphate synthase: CD187_05095.
6. 2-C-Methyl-D-erythritol 2,4-cyclodiphosphate => 1-Hydroxy-2-methyl-2-butenyl 4-diphosphate. 2-C-Methyl-D-erythritol 2,4-cyclodiphosphate + 2 Reduced ferredoxin <=> 1-Hydroxy-2-methyl-2-butenyl 4-diphosphate + H2O + 2 Oxidized ferredoxin (R08689, EC 1.17.7.1). Catalysed by (E)-4-hydroxy-3-methylbut-2-enyl-diphosphate synthase: CD187_06775. Alternatively: 1-Hydroxy-2-methyl-2-butenyl 4-diphosphate + H2O + Oxidized flavodoxin <=> 2-C-Methyl-D-erythritol 2,4-cyclodiphosphate + Reduced flavodoxin (R10859, EC 1.17.7.3). Catalysed by (E)-4-hydroxy-3-methylbut-2-enyl-diphosphate synthase: CD187_06775.
7. 1-Hydroxy-2-methyl-2-butenyl 4-diphosphate => Isopentenyl diphosphate. 1-Hydroxy-2-methyl-2-butenyl 4-diphosphate + 2 Reduced ferredoxin + 2 H+ <=> Isopentenyl diphosphate + 2 Oxidized ferredoxin + H2O (R05884, EC 1.17.7.4). Catalysed by 4-hydroxy-3-methylbut-2-en-1-yl diphosphate reductase: CD187_20415.
8. Isopentenyl diphosphate <=> Dimethylallyl diphosphate (R01123, EC 5.3.3.2). Catalysed by isopentenyl-diphosphate Delta-isomerase: CD187_04365.

C10-C20 isoprenoid biosynthesis, bacteria (module M00364, complete in this genome):
1. Dimethylallyl diphosphate + Isopentenyl diphosphate => Geranyl diphosphate. Dimethylallyl diphosphate + Isopentenyl diphosphate <=> Diphosphate + Geranyl diphosphate (R01658, EC 2.5.1.1). Catalysed by farnesyl diphosphate synthase: CD187_18210.
2. Geranyl diphosphate + Isopentenyl diphosphate => trans,trans-Farnesyl diphosphate. Geranyl diphosphate + Isopentenyl diphosphate <=> Diphosphate + trans,trans-Farnesyl diphosphate (R02003, EC 2.5.1.10). Catalysed by farnesyl diphosphate synthase: CD187_18210.
3. trans,trans-Farnesyl diphosphate + Isopentenyl diphosphate => Geranylgeranyl diphosphate. Reaction R02061. No gene is listed for this step.

Further reactions:
* Acetyl-CoA <=> Acetoacetyl-CoA. 2 Acetyl-CoA <=> CoA + Acetoacetyl-CoA (R00238, EC 2.3.1.9). Catalysed by acetyl-CoA C-acetyltransferase: CD187_04610, CD187_11835.
* trans-Anhydromevalonate 5-phosphate => Isopentenyl phosphate. trans-Anhydromevalonate 5-phosphate <=> Isopentenyl phosphate + CO2 (R12895, EC 4.1.1.126). Catalysed by flavin prenyltransferase: CD187_05130, CD187_07605.
* 1-Hydroxy-2-methyl-2-butenyl 4-diphosphate => Dimethylallyl diphosphate. Dimethylallyl diphosphate + 2 Oxidized ferredoxin + H2O <=> 1-Hydroxy-2-methyl-2-butenyl 4-diphosphate + 2 Reduced ferredoxin + 2 H+ (R08210, EC 1.17.7.4). Catalysed by 4-hydroxy-3-methylbut-2-en-1-yl diphosphate reductase: CD187_20415.
* trans,trans-Farnesyl diphosphate => di-trans,poly-cis-Undecaprenyl diphosphate. trans,trans-Farnesyl diphosphate + 8 Isopentenyl diphosphate <=> di-trans,poly-cis-Undecaprenyl diphosphate + 8 Diphosphate (R06447, EC 2.5.1.31). Catalysed by undecaprenyl diphosphate synthase: CD187_19615.
* trans,trans-Farnesyl diphosphate => all-trans-Octaprenyl diphosphate. trans,trans-Farnesyl diphosphate + 5 Isopentenyl diphosphate <=> all-trans-Octaprenyl diphosphate + 5 Diphosphate (R09248, EC 2.5.1.90). Catalysed by octaprenyl-diphosphate synthase: CD187_02610.

Modules complete in this genome:
* C10-C20 isoprenoid biosynthesis, bacteria (M00364)
* C5 isoprenoid biosynthesis, non-mevalonate pathway (M00096)
